L-lysine biosynthesis via DAP pathway in Aliivibrio salmonicida LFI1238

Class: Amino-acid biosynthesis. Proteins placed by automatic annotation (unreviewed entries).

Sub-pathway: (S)-tetrahydrodipicolinate from L-aspartate
Step 1 of 4: aspartate kinase (EC 2.7.2.4). Genes: lysC (VSAL_I0636, B6ENI0)
  L-aspartate + ATP = 4-phospho-L-aspartate + ADP [RHEA:23776]
Step 1 of 4: aspartate kinase (EC 2.7.2.4); homoserine dehydrogenase (EC 1.1.1.3). Genes: metL (VSAL_I2748, B6EMM8)
  L-aspartate + ATP = 4-phospho-L-aspartate + ADP [RHEA:23776]
  L-homoserine + NAD(+) = L-aspartate 4-semialdehyde + NADH + H(+) [RHEA:15757]
  L-homoserine + NADP(+) = L-aspartate 4-semialdehyde + NADPH + H(+) [RHEA:15761]
Step 1 of 4: aspartate kinase (EC 2.7.2.4); homoserine dehydrogenase (EC 1.1.1.3). Genes: thrA (VSAL_I2556, B6EKY8)
  L-aspartate + ATP = 4-phospho-L-aspartate + ADP [RHEA:23776]
  L-homoserine + NADP(+) = L-aspartate 4-semialdehyde + NADPH + H(+) [RHEA:15761]
  L-homoserine + NAD(+) = L-aspartate 4-semialdehyde + NADH + H(+) [RHEA:15757]
Step 2 of 4: aspartate-semialdehyde dehydrogenase (EC 1.2.1.11). Genes: asd (VSAL_I2159, B6EIH6), asd (VSAL_I1073, B6EIW4)
  L-aspartate 4-semialdehyde + phosphate + NADP(+) = 4-phospho-L-aspartate + NADPH + H(+) [RHEA:24284]

Sub-pathway: L-lysine from DL-2,6-diaminopimelate
Step 1 of 1: diaminopimelate decarboxylase (EC 4.1.1.20). Genes: lysA (VSAL_I0125, B6EP84)
  meso-2,6-diaminopimelate + H(+) = L-lysine + CO2 [RHEA:15101]

Sub-pathway: LL-2,6-diaminopimelate from (S)-tetrahydrodipicolinate (succinylase route)
Step 1 of 3: 2,3,4,5-tetrahydropyridine-2,6-dicarboxylate N-succinyltransferase (EC 2.3.1.117). Genes: dapD (VSAL_I0675, B6EGE4)
  (S)-2,3,4,5-tetrahydrodipicolinate + succinyl-CoA + H2O = (S)-2-succinylamino-6-oxoheptanedioate + CoA [RHEA:17325]
